Spermidine biosynthesis in Pseudomonas saudiphocaensis

Class: Amine and polyamine biosynthesis. Proteins placed by automatic annotation (unreviewed entries).

Sub-pathway: spermidine from putrescine
Step 1 of 1: spermidine synthase (EC 2.5.1.16). Genes: speE (BN1079_01221, A0A078LVS0)
  S-adenosyl 3-(methylsulfanyl)propylamine + putrescine = S-methyl-5'-thioadenosine + spermidine + H(+) [RHEA:12721]
